Carbohydrate metabolism > fermentation > lactic acid fermentation
Chara braunii, MapMan bin assignment (PLAZA 5.0)

Identifier: 3.11.2
Parent bin: Carbohydrate metabolism > fermentation
Child terms with annotated genes: Carbohydrate metabolism > fermentation > lactic acid fermentation > L-lactate dehydrogenase (1)

Carbohydrate metabolism > fermentation > lactic acid fermentation > L-lactate dehydrogenase (1):
CBR_g24220
